RNA processing > RNA surveillance > exosome complex > associated co-factor activities > SUPERKILLER (SKI) regulation complex > associated EXO9 interaction GTPase (SKI7)
Triticum turgidum, MapMan bin assignment (PLAZA 5.0)

Identifier: 16.4.1.2.6.4
Parent bin: RNA processing > RNA surveillance > exosome complex > associated co-factor activities > SUPERKILLER (SKI) regulation complex

Genes assigned to this bin (4):
TRITD2Bv1G216630, TRITD2Bv1G256260, TRITD2Av1G254470, TRITD2Av1G287310
